Organism: Mucilaginibacter aquatilis. Proteins placed by automatic annotation (unreviewed entries).

Member: dTDP-4-dehydrorhamnose 3,5-epimerase (EC 5.1.3.13). Genes: rfbC (GO816_03840, A0A6I4I9X5)
  dTDP-4-dehydro-6-deoxy-alpha-D-glucose = dTDP-4-dehydro-beta-L-rhamnose [RHEA:16969]
Member: dTDP-4-dehydrorhamnose reductase (EC 1.1.1.133). Genes: rfbD (GO816_02100, A0A6I4I4C0), GO816_08690 (A0A6I4I8G9)
  dTDP-beta-L-rhamnose + NADP(+) = dTDP-4-dehydro-beta-L-rhamnose + NADPH + H(+) [RHEA:21796]

Pathway: dTDP-L-rhamnose biosynthesis (carbohydrate biosynthesis) in Mucilaginibacter aquatilis.
